One subsystem of EMBL GEMs Mediterranea massiliensis Marseille P2645, a genome-scale metabolic model of Mediterranea massiliensis Marseille P2645: 17 reactions and 15 genes.
The model file names no subsystems; reactions are grouped by the subsystem or pathway that their identifiers have in BiGG, VMH, KEGG or MetaCyc, so a group may be only a fragment of its pathway.

1. Alkaline phosphatase  Dihydroneopterin, EC 3.1.3.1
   2-Amino-4-hydroxy-6-(erythro-1,2,3-trihydroxypropyl)dihydropteridine triphosphate + 3 H2O -> Dihydroneopterin + 2 H+ + 3 Phosphate  (cytosol)
   Genes: BQ7483_RS16925 [WP_072546694_1]

2. Formimidoyltransferase cyclodeaminase reversible, EC 4.3.1.4
   2 H+ + 5forthf c -> 5,10-Methenyltetrahydrofolate + Ammonium  (cytosol)

3. Methenyltetrahydrofolate cyclohydrolase, EC 3.5.4.9
   H2O + 5,10-Methenyltetrahydrofolate <-> 10-Formyltetrahydrofolate + H+  (cytosol)
   Genes: folD [WP_022019505_1] or BQ7483_RS13455 [WP_022020940_1] or BQ7483_RS09030 [WP_072545664_1]

4. Methylenetetrahydrofolate dehydrogenase (NADP), EC 1.5.1.5
   5,10-Methylenetetrahydrofolate + NADP+ <-> 5,10-Methenyltetrahydrofolate + NADPH  (cytosol)
   Genes: folD [WP_022019505_1]

5. Tetrahydrofolate aminomethyltransferase, EC 2.1.2.10
   H2O + 5,10-Methenyltetrahydrofolate -> 5-Formyltetrahydrofolate + H+  (cytosol)
   Genes: glyA [WP_072545135_1]

6. Aminomethyltransferase, EC 2.1.2.10
   5-Formyltetrahydrofolate + H+ -> H2O + 5,10-Methenyltetrahydrofolate  (cytosol)
   Genes: gcvT [WP_072545720_1]

7. 5 formethyltetrahydrofolate cyclo ligase, EC 6.3.3.2
   5-Formyltetrahydrofolate + ATP -> ADP + 5,10-Methenyltetrahydrofolate + Phosphate  (cytosol)
   Genes: BQ7483_RS01630 [WP_072544608_1]

8. 5-Formyltetrahydrofolate, EC 2.1.2.5
   5-Formyltetrahydrofolate + L-Glutamate + H+ -> 5,6,7,8-Tetrahydrofolate + N-Formyl-L-glutamate  (cytosol)
   Genes: ftcD [WP_022019538_1]

9. Formate-tetrahydrofolate ligase, EC 6.3.4.3
   ATP + Formate + 5,6,7,8-Tetrahydrofolate -> 10-Formyltetrahydrofolate + ADP + Phosphate  (cytosol)
   Genes: folD [WP_022019505_1] or BQ7483_RS09030 [WP_072545664_1]

10. Formimidoyltransferase cyclodeaminase, EC 4.3.1.4
   L-Glutamate + 5forthf c <-> H+ + 5,6,7,8-Tetrahydrofolate + N-Formimidoyl-L-glutamate  (cytosol)
   Genes: ftcD [WP_022019538_1]

11. Glycine Cleavage System, EC 2.1.2.10
   Glycine + NAD+ + 5,6,7,8-Tetrahydrofolate -> CO2 + 5,10-Methylenetetrahydrofolate + NADH + Ammonium  (cytosol)
   Genes: gcvH [WP_022020255_1] or (gcvP [WP_022020111_1] and gcvH [WP_022020255_1] and gcvT [WP_072545720_1] and lpdA [WP_072546431_1])

12. 5 10 methylenetetrahydrofolatereductase  NADPH, EC 1.5.1.20
   2 H+ + 5,10-Methylenetetrahydrofolate + NADPH -> 5-Methyltetrahydrofolate + NADP+  (cytosol)
   Genes: metF [WP_072544424_1]

13. Glycolaldehyde dehydrogenase, EC 1.2.1.21
   Glycolaldehyde + H2O + NAD+ -> Glycolate + 2 H+ + NADH  (cytosol)

14. 2-amino-4-hydroxy-6-hydroxymethyldihydropteridine diphosphokinase
   ATP + 2 Amino 4 hydroxy 6 hydroxymethyl 7 8 dihydropteridine -> AMP + H+ + 2 Amino 4 hydroxy 6 hydroxymethyl 7 8 dihydropteridine diphosphate  (cytosol)
   Genes: folK [WP_083535778_1]

15. Dihydropteroate synthase, EC 2.5.1.15
   4-Aminobenzoate + 2 Amino 4 hydroxy 6 hydroxymethyl 7 8 dihydropteridine diphosphate -> Dihydropteroate + Diphosphate  (cytosol)
   Genes: folP [WP_022019815_1]

16. Dihydrofolate reductase
   7,8-Dihydrofolate + NADP+ <-> NADPH + Folate  (cytosol)
   Genes: BQ7483_RS11040 [WP_072545923_1]

17. Folate reductase, EC 1.5.1.3
   NADPH + Folate -> 7,8-Dihydrofolate + NADP+  (cytosol)

Subsystem: Folate Metabolism